FMN biosynthesis in Rubricella aquisinus

Class: Cofactor biosynthesis. Proteins placed by automatic annotation (unreviewed entries).

Sub-pathway: FMN from riboflavin (ATP route)
Step 1 of 1: riboflavin kinase (EC 2.7.1.26); FAD synthase (EC 2.7.7.2). Genes: FHS89_000094 (A0A840WWL4)
  riboflavin + ATP = FMN + ADP + H(+) [RHEA:14357]
  FMN + ATP + H(+) = FAD + diphosphate [RHEA:17237]
